Photosystem I in Methanobacterium lacus AL-21

Genome GCF_000191585.1 (Euryarchaeota); 1 of 17 orthologous groups present.

- Ycf3, Photosystem I assembly protein Ycf3, contains TPR repeats (COG5713): METBO_RS12590 (WP_013644441.1, 444 aa)
Not found in this genome: PsaA (COG5701), PsaB (COG5702), PsaC (COG5703), PsaD (COG5704), PsaE (COG5705), PsaF (COG5706), PsaI (COG5707), PsaJ (COG5708), PsaK (COG5709), PsaL (COG5710), PsaM (COG5711), Ycf4 (COG5712), Ycf37 (COG5714), Ycf33 (COG5715), LHCA5 (COG5743), PsaX (COG5745)
